TRBV4-2
Organism: Homo sapiens
Evidence: text mining, prediction, high-throughput screens or automatic expansion of pathway diagrams; not curated as such by hand
Identifier: A0A539
Protein name: T cell receptor beta variable 4-2

Text-mined or predicted regulation:
1. Transcription factors without a cited paper, each regulates transcription of TRBV4-2: CTCF, ETS1 [PAZAR, DoRothEA confidence D]